Lipopolysaccharide Biosynthesis / Recycling in Alkalibacterium gilvum DSM 25751
Subsystem of EMBL GEMs Alkalibacterium gilvum DSM 25751, a genome-scale metabolic model of Alkalibacterium gilvum DSM 25751. It holds 18 reactions and 1 gene.
The model file names no subsystems; reactions are grouped by the subsystem or pathway that their identifiers have in BiGG, VMH, KEGG or MetaCyc, so a group may be only a fragment of its pathway.

reaction | equation | compartment | EC | gene rule | PMID
KDOPS: 3-deoxy -D-manno-octulosonic -acid 8-phosphate synthase | D-Arabinose 5-phosphate + H2O + Phosphoenolpyruvate → 3-Deoxy-D-manno-octulosonate 8-phosphate + Phosphate | cytosol | 2.5.1.55 | - | -
KDOPP: 3-deoxy-manno-octulosonate-8-phosphatase | H2O + 3-Deoxy-D-manno-octulosonate 8-phosphate → 3-Deoxy-D-manno-2-octulosonate + Phosphate | cytosol | 3.1.3.45 | - | -
OGLT: Galactosyltransferase LPS O antigen biosynthesis | Undecaprenyl phosphate + UDPgalactose → UMP + Undecaprenyl-diphosphate-galactose | cytosol | - | - | -
ORLT: Rhamnosyl transferase LPS O antigen biosynthesis | DTDP-L-rhamnose + Undecaprenyl-diphosphate-galactose → DTDP + H+ + Undecaprenyl-diphosphate-galactose-rhamnose | cytosol | - | - | -
OMLT: Mannosyl transferase LPS O antigen biosynthesis | GDP-D-mannose + Undecaprenyl-diphosphate-galactose-rhamnose → GDP + H+ + Undecaprenyl-diphosphate-galactose-rhamnose-mannose | cytosol | - | - | -
OALT: Abequosyl transferase LPS O antigen biosynthesis | Undecaprenyl-diphosphate-galactose-rhamnose-mannose + CDP-abequose → CDP + H+ + Undecaprenyl diphosphate galactose-rhamnose-mannose-abequose | cytosol | - | - | -
UAGAAT: UDP-N-acetylglucosamine acyltransferase | (R)-3-Hydroxytetradecanoyl-[acyl-carrier protein] + UDP-N-acetyl-D-glucosamine ⇌ Acyl carrier protein + UDP-3-O-(3-hydroxytetradecanoyl)-N-acetylglucosamine | cytosol | 2.3.1.129 | - | -
UHGADA: UDP-3-O-acetylglucosamine deacetylase | H2O + UDP-3-O-(3-hydroxytetradecanoyl)-N-acetylglucosamine → Acetate + UDP-3-O-(3-hydroxytetradecanoyl)-D-glucosamine | cytosol | 3.5.1.108 | - | -
U23GAAT: UDP-3-O-(3-hydroxymyristoyl)glucosamine acyltransferase | (R)-3-Hydroxytetradecanoyl-[acyl-carrier protein] + UDP-3-O-(3-hydroxytetradecanoyl)-D-glucosamine → Acyl carrier protein + H+ + UDP-2,3-bis(3-hydroxytetradecanoyl)glucosamine | cytosol | 2.3.1.191 | - | -
LPADSS: Lipid A disaccaride synthase | 2,3-Bis(3-hydroxytetradecanoyl)-beta-D-glucosaminyl 1-phosphate + UDP-2,3-bis(3-hydroxytetradecanoyl)glucosamine → H+ + Lipid A Disaccharide + UDP | cytosol | 2.4.1.182 | - | -
TDSK: Tetraacyldisaccharide 4'kinase | ATP + Lipid A Disaccharide → ADP + H+ + 2,3,2'3'-Tetrakis(beta-hydroxymyristoyl)-D-glucosaminyl-1,6-beta-D-glucosamine 1,4'-bisphosphate | cytosol | 2.7.1.130 | - | -
MOAT: 3-deoxy-D-manno-octulosonic acid transferase | CMP-3-deoxy-D-manno-octulosonate + 2,3,2'3'-Tetrakis(beta-hydroxymyristoyl)-D-glucosaminyl-1,6-beta-D-glucosamine 1,4'-bisphosphate → CMP + H+ + KDO-lipid IV(A) | cytosol | 2.4.99.12 | - | -
MOAT2: 3-deoxy-D-manno-octulosonic acid transferase | CMP-3-deoxy-D-manno-octulosonate + KDO-lipid IV(A) → CMP + H+ + KDO(2)-lipid IV(A) | cytosol | 2.4.99.13 | - | -
EDTXS3: Endotoxin Synthesis (palmitoleoyl ACP) | Cis-hexadec-9-enoyl-[acyl-carrier protein] (n-C16:1) + KDO(2)-lipid IV(A) → Acyl carrier protein + KDO(2)-lipid IV(A) with palmitoleoyl | cytosol | - | - | -
EDTXS4: Endotoxin Synthesis (myristoyl transferase) | KDO(2)-lipid IV(A) with palmitoleoyl + Myristoyl-ACP (n-C14:0ACP) → Acyl carrier protein + Cold adapted KDO(2)-lipid (A) | cytosol | - | - | -
LIPACabcpp: Lipid (cold) A transport via ABC system (periplasm) | ATP [cytosol] + H2O [cytosol] + Cold adapted KDO(2)-lipid (A) [cytosol] → ADP [cytosol] + H+ [cytosol] + Phosphate [cytosol] + Cold adapted KDO(2)-lipid (A) [periplasm] | several | - | WP_091633686.1 | -
CLIPAabctex: Cold lipid A transport via ABC system (periplasm to extracellular) | ATP [cytosol] + H2O [cytosol] + Cold adapted KDO(2)-lipid (A) [periplasm] → ADP [cytosol] + H+ [cytosol] + Phosphate [cytosol] + Cold adapted KDO(2)-lipid (A) [extracellular space] | several | - | - | -
USHD: UDP-sugar hydrolase | H2O + UDP-2,3-bis(3-hydroxytetradecanoyl)glucosamine → 2 H+ + 2,3-Bis(3-hydroxytetradecanoyl)-beta-D-glucosaminyl 1-phosphate + UMP | cytosol | 3.6.1.54 | - | -